EMBL GEMs Waddlia chondrophila WSU 86 1044: Glycerophospholipid metabolism
Organism: Waddlia chondrophila WSU 86 1044
119 reactions and 14 genes.
The model file names no subsystems; reactions are grouped by the subsystem or pathway that their identifiers have in BiGG, VMH, KEGG or MetaCyc, so a group may be only a fragment of its pathway.

1. Acyl-(acyl carrier protein):phosphate acyltransferase (C12:0) (ACPPAT120)
   Dodecanoyl-ACP (n-C12:0ACP) + H+ + Phosphate → Acyl carrier protein + Dodecanoly-phosphate (n-C12:0)  (cytosol)
   Genes: WP_013181505.1

2. Acylphosphatase (C12:0) (APH120)
   Dodecanoly-phosphate (n-C12:0) + H2O → Dodecanoate (n-C12:0) + 2 H+ + Phosphate  (cytosol)
   Genes: WP_041941625.1

3. 2-acyl-glycerophospho-ethanolamine acyltransferase (n-C12:0) (2AGPEAT120)
   2-Acyl-sn-glycero-3-phosphoethanolamine (n-C12:0) + ATP + Dodecanoate (n-C12:0) → AMP + Phosphatidylethanolamine (didodecanoyl, n-C12:0) + Diphosphate  (cytosol)
   Genes: WP_013181136.1 or WP_013181180.1

4. 2-acyl-glycerophospho-glycerol acyltransferase (n-C12:0) (2AGPGAT120)
   2-Acyl-sn-glycero-3-phosphoglycerol (n-C12:0) + ATP + Dodecanoate (n-C12:0) → AMP + Phosphatidylglycerol (didodecanoyl, n-C12:0) + Diphosphate  (cytosol)
   Genes: WP_013181136.1 or WP_013181180.1

5. Acyl-(acyl carrier protein):phosphate acyltransferase (C14:0) (ACPPAT140)
   H+ + Myristoyl-ACP (n-C14:0ACP) + Phosphate → Acyl carrier protein + Tetradecanoyl-phosphate (n-C14:0)  (cytosol)
   Genes: WP_013181505.1

6. Acylphosphatase (C14:0) (APH140)
   H2O + Tetradecanoyl-phosphate (n-C14:0) → 2 H+ + Phosphate + Tetradecanoate (n-C14:0)  (cytosol)
   Genes: WP_041941625.1

7. 2-acyl-glycerophospho-ethanolamine acyltransferase (n-C14:0) (2AGPEAT140)
   2-Acyl-sn-glycero-3-phosphoethanolamine (n-C14:0) + ATP + Tetradecanoate (n-C14:0) → AMP + Phosphatidylethanolamine (ditetradecanoyl, n-C14:0) + Diphosphate  (cytosol)
   Genes: WP_013181136.1 or WP_013181180.1

8. 2-acyl-glycerophospho-glycerol acyltransferase (n-C14:0) (2AGPGAT140)
   2-Acyl-sn-glycero-3-phosphoglycerol (n-C14:0) + ATP + Tetradecanoate (n-C14:0) → AMP + Phosphatidylglycerol (ditetradecanoyl, n-C14:0) + Diphosphate  (cytosol)
   Genes: WP_013181136.1 or WP_013181180.1

9. Acyl-(acyl carrier protein):phosphate acyltransferase (C14:1) (ACPPAT141)
   H+ + Phosphate + Cis-tetradec-7-enoyl-[acyl-carrier protein] (n-C14:1) → Acyl carrier protein + Tetradecanoyl-phosphate (n-C14:1)  (cytosol)
   Genes: WP_013181505.1

10. Acylphosphatase (C14:1) (APH141)
   H2O + Tetradecanoyl-phosphate (n-C14:1) → 2 H+ + Phosphate + Tetradecenoate (n-C14:1)  (cytosol)
   Genes: WP_041941625.1

11. 2-acyl-glycerophospho-ethanolamine acyltransferase (n-C14:1) (2AGPEAT141)
   2-Acyl-sn-glycero-3-phosphoethanolamine (n-C14:1) + ATP + Tetradecenoate (n-C14:1) → AMP + Phosphatidylethanolamine (ditetradec-7-enoyl, n-C14:1) + Diphosphate  (cytosol)
   Genes: WP_013181136.1 or WP_013181180.1

12. 2-acyl-glycerophospho-glycerol acyltransferase (n-C14:1) (2AGPGAT141)
   2-Acyl-sn-glycero-3-phosphoglycerol (n-C14:1) + ATP + Tetradecenoate (n-C14:1) → AMP + Phosphatidylglycerol (ditetradec-7-enoyl, n-C14:1) + Diphosphate  (cytosol)
   Genes: WP_013181136.1 or WP_013181180.1

13. Acyl-(acyl carrier protein):phosphate acyltransferase (C16:0) (ACPPAT160)
   H+ + Palmitoyl-ACP (n-C16:0ACP) + Phosphate → Acyl carrier protein + Hexadecanoyl-phosphate (n-C16:0)  (cytosol)
   Genes: WP_013181505.1

14. Acyl-phosphate:glycerol-3-phosphate acyltransferase (C16:0) (APG3PAT160)
   Glycerol 3-phosphate + Hexadecanoyl-phosphate (n-C16:0) → 1-hexadecanoyl-sn-glycerol 3-phosphate + H+ + Phosphate  (cytosol)

15. 1-hexadecanoyl-sn-glycerol 3-phosphate O-acyltransferase (n-C16:0) (AGPAT160), EC 2.3.1.51
   1-hexadecanoyl-sn-glycerol 3-phosphate + Palmitoyl-ACP (n-C16:0ACP) → Acyl carrier protein + 1,2-dihexadecanoyl-sn-glycerol 3-phosphate  (cytosol)
   Genes: WP_013181412.1

16. CDP-diacylglycerol synthetase (n-C16:0) (DASYN160), EC 2.7.7.41
   CTP + H+ + 1,2-dihexadecanoyl-sn-glycerol 3-phosphate → CDP-1,2-dihexadecanoylglycerol + Diphosphate  (cytosol)
   Genes: WP_013181416.1 or WP_013182443.1

17. Phosphatidylglycerol synthase (n-C16:0) (PGSA160), EC 2.7.8.5
   CDP-1,2-dihexadecanoylglycerol + Glycerol 3-phosphate → CMP + H+ + Phosphatidylglycerophosphate (dihexadecanoyl, n-C16:0)  (cytosol)
   Genes: WP_013181896.1 or WP_013182737.1

18. Phosphatidylserine syntase (n-C16:0) (PSSA160), EC 2.7.8.8
   CDP-1,2-dihexadecanoylglycerol + L-Serine → CMP + H+ + Phosphatidylserine (dihexadecanoyl, n-C16:0)  (cytosol)
   Genes: WP_013181590.1

19. Phosphatidylserine decarboxylase (n-C16:0) (PSD160), EC 4.1.1.65
   H+ + Phosphatidylserine (dihexadecanoyl, n-C16:0) → CO2 + Phosphatidylethanolamine (dihexadecanoyl, n-C16:0)  (cytosol)
   Genes: WP_013181211.1

20. Acylphosphatase (C16:0) (APH160)
   H2O + Hexadecanoyl-phosphate (n-C16:0) → 2 H+ + Hexadecanoate (n-C16:0) + Phosphate  (cytosol)
   Genes: WP_041941625.1

21. 2-acyl-glycerophospho-ethanolamine acyltransferase (n-C16:0) (2AGPEAT160), EC 2.3.1.40
   2-Acyl-sn-glycero-3-phosphoethanolamine (n-C16:0) + ATP + Hexadecanoate (n-C16:0) → AMP + Phosphatidylethanolamine (dihexadecanoyl, n-C16:0) + Diphosphate  (cytosol)
   Genes: WP_013181136.1 or WP_013181180.1

22. 2-acyl-glycerophospho-glycerol acyltransferase (n-C16:0) (2AGPGAT160)
   2-Acyl-sn-glycero-3-phosphoglycerol (n-C16:0) + ATP + Hexadecanoate (n-C16:0) → AMP + Phosphatidylglycerol (dihexadecanoyl, n-C16:0) + Diphosphate  (cytosol)
   Genes: WP_013181136.1 or WP_013181180.1

23. Acyl-(acyl carrier protein):phosphate acyltransferase (C16:1) (ACPPAT161)
   H+ + Cis-hexadec-9-enoyl-[acyl-carrier protein] (n-C16:1) + Phosphate → Acyl carrier protein + Hexadecanoyl-phosphate (n-C16:1)  (cytosol)
   Genes: WP_013181505.1

24. Acylphosphatase (C16:1) (APH161)
   H2O + Hexadecanoyl-phosphate (n-C16:1) → 2 H+ + Hexadecenoate (n-C16:1) + Phosphate  (cytosol)
   Genes: WP_041941625.1

25. 2-acyl-glycerophospho-ethanolamine acyltransferase (n-C16:1) (2AGPEAT161)
   2-Acyl-sn-glycero-3-phosphoethanolamine (n-C16:1) + ATP + Hexadecenoate (n-C16:1) → AMP + Phosphatidylethanolamine (dihexadec-9enoyl, n-C16:1) + Diphosphate  (cytosol)
   Genes: WP_013181136.1 or WP_013181180.1

26. 2-acyl-glycerophospho-glycerol acyltransferase (n-C16:1) (2AGPGAT161)
   2-Acyl-sn-glycero-3-phosphoglycerol (n-C16:1) + ATP + Hexadecenoate (n-C16:1) → AMP + Phosphatidylglycerol (dihexadec-9-enoyl, n-C16:1) + Diphosphate  (cytosol)
   Genes: WP_013181136.1 or WP_013181180.1

27. Acyl-(acyl carrier protein):phosphate acyltransferase (C18:0) (ACPPAT180)
   H+ + Octadecanoyl-ACP (n-C18:0ACP) + Phosphate → Acyl carrier protein + Octadecanoyl-phosphate (n-C18:0)  (cytosol)
   Genes: WP_013181505.1

28. Acyl-phosphate:glycerol-3-phosphate acyltransferase (C18:0) (APG3PAT180)
   Glycerol 3-phosphate + Octadecanoyl-phosphate (n-C18:0) → 1-octadecanoyl-sn-glycerol 3-phosphate + H+ + Phosphate  (cytosol)

29. 1-octadecanoyl-sn-glycerol 3-phosphate O-acyltransferase (n-C18:0) (AGPAT180), EC 2.3.1.51
   1-octadecanoyl-sn-glycerol 3-phosphate + Octadecanoyl-ACP (n-C18:0ACP) → Acyl carrier protein + 1,2-dioctadecanoyl-sn-glycerol 3-phosphate  (cytosol)
   Genes: WP_013181412.1

30. CDP-diacylglycerol synthetase (n-C18:0) (DASYN180), EC 2.7.7.41
   CTP + H+ + 1,2-dioctadecanoyl-sn-glycerol 3-phosphate → CDP-1,2-dioctadecanoylglycerol + Diphosphate  (cytosol)
   Genes: WP_013181416.1 or WP_013182443.1

31. Phosphatidylglycerol synthase (n-C18:0) (PGSA180), EC 2.7.8.5
   CDP-1,2-dioctadecanoylglycerol + Glycerol 3-phosphate → CMP + H+ + Phosphatidylglycerophosphate (dioctadecanoyl, n-C18:0)  (cytosol)
   Genes: WP_013181896.1 or WP_013182737.1

32. Phosphatidylserine syntase (n-C18:0) (PSSA180), EC 2.7.8.8
   CDP-1,2-dioctadecanoylglycerol + L-Serine → CMP + H+ + Phosphatidylserine (dioctadecanoyl, n-C18:0)  (cytosol)
   Genes: WP_013181590.1

33. Phosphatidylserine decarboxylase (n-C18:0) (PSD180), EC 4.1.1.65
   H+ + Phosphatidylserine (dioctadecanoyl, n-C18:0) → CO2 + Phosphatidylethanolamine (dioctadecanoyl, n-C18:0)  (cytosol)
   Genes: WP_013181211.1

34. Acylphosphatase (C18:0) (APH180)
   H2O + Octadecanoyl-phosphate (n-C18:0) → 2 H+ + Octadecanoate (n-C18:0) + Phosphate  (cytosol)
   Genes: WP_041941625.1

35. 2-acyl-glycerophospho-ethanolamine acyltransferase (n-C18:0) (2AGPEAT180), EC 2.3.1.40
   2-Acyl-sn-glycero-3-phosphoethanolamine (n-C18:0) + ATP + Octadecanoate (n-C18:0) → AMP + Phosphatidylethanolamine (dioctadecanoyl, n-C18:0) + Diphosphate  (cytosol)
   Genes: WP_013181136.1 or WP_013181180.1

36. 2-acyl-glycerophospho-glycerol acyltransferase (n-C18:0) (2AGPGAT180)
   2-Acyl-sn-glycero-3-phosphoglycerol (n-C18:0) + ATP + Octadecanoate (n-C18:0) → AMP + Phosphatidylglycerol (dioctadecanoyl, n-C18:0) + Diphosphate  (cytosol)
   Genes: WP_013181136.1 or WP_013181180.1

37. Acyl-(acyl carrier protein):phosphate acyltransferase (C18:1) (ACPPAT181)
   H+ + Cis-octadec-11-enoyl-[acyl-carrier protein] (n-C18:1) + Phosphate → Acyl carrier protein + Octadecanoyl-phosphate (n-C18:1)  (cytosol)
   Genes: WP_013181505.1

38. Acyl-phosphate:glycerol-3-phosphate acyltransferase (C18:1) (APG3PAT181)
   Glycerol 3-phosphate + Octadecanoyl-phosphate (n-C18:1) → 1-octadec-11-enoyl-sn-glycerol 3-phosphate + H+ + Phosphate  (cytosol)

39. 1-octadec-7-enoyl-sn-glycerol 3-phosphate O-acyltransferase (n-C18:1) (AGPAT181), EC 2.3.1.51
   1-octadec-11-enoyl-sn-glycerol 3-phosphate + Cis-octadec-11-enoyl-[acyl-carrier protein] (n-C18:1) → Acyl carrier protein + 1,2-dioctadec-11-enoyl-sn-glycerol 3-phosphate  (cytosol)
   Genes: WP_013181412.1

40. CDP-diacylglycerol synthetase (n-C18:1) (DASYN181), EC 2.7.7.41
   CTP + H+ + 1,2-dioctadec-11-enoyl-sn-glycerol 3-phosphate → CDP-1,2-dioctadec-11-enoylglycerol + Diphosphate  (cytosol)
   Genes: WP_013181416.1 or WP_013182443.1

41. Phosphatidylglycerol synthase (n-C18:1) (PGSA181), EC 2.7.8.5
   CDP-1,2-dioctadec-11-enoylglycerol + Glycerol 3-phosphate → CMP + H+ + Phosphatidylglycerophosphate (dioctadec-11-enoyl, n-C18:1)  (cytosol)
   Genes: WP_013181896.1 or WP_013182737.1

42. Phosphatidylserine syntase (n-C18:1) (PSSA181), EC 2.7.8.8
   CDP-1,2-dioctadec-11-enoylglycerol + L-Serine → CMP + H+ + Phosphatidylserine (dioctadec-11-enoyl, n-C18:1)  (cytosol)
   Genes: WP_013181590.1

43. Phosphatidylserine decarboxylase (n-C18:1) (PSD181), EC 4.1.1.65
   H+ + Phosphatidylserine (dioctadec-11-enoyl, n-C18:1) → CO2 + Phosphatidylethanolamine (dioctadec-11-enoyl, n-C18:1)  (cytosol)
   Genes: WP_013181211.1

44. Acylphosphatase (C18:1) (APH181)
   H2O + Octadecanoyl-phosphate (n-C18:1) → 2 H+ + Octadecenoate (n-C18:1) + Phosphate  (cytosol)
   Genes: WP_041941625.1

45. 2-acyl-glycerophospho-ethanolamine acyltransferase (n-C18:1) (2AGPEAT181)
   2-Acyl-sn-glycero-3-phosphoethanolamine (n-C18:1) + ATP + Octadecenoate (n-C18:1) → AMP + Phosphatidylethanolamine (dioctadec-11-enoyl, n-C18:1) + Diphosphate  (cytosol)
   Genes: WP_013181136.1 or WP_013181180.1

46. 2-acyl-glycerophospho-glycerol acyltransferase (n-C18:1) (2AGPGAT181)
   2-Acyl-sn-glycero-3-phosphoglycerol (n-C18:1) + ATP + Octadecenoate (n-C18:1) → AMP + Phosphatidylglycerol (dioctadec-11-enoyl, n-C18:1) + Diphosphate  (cytosol)
   Genes: WP_013181136.1 or WP_013181180.1

47. Diacylglycerol kinase (n-C12:0) (DAGK120)
   1,2-Diacyl-sn-glycerol (didodecanoyl, n-C12:0) + ATP → ADP + H+ + 1,2-didodecanoyl-sn-glycerol 3-phosphate  (cytosol)

48. CDP-diacylglycerol synthetase (n-C12:0) (DASYN120), EC 2.7.7.41
   CTP + H+ + 1,2-didodecanoyl-sn-glycerol 3-phosphate → CDP-1,2-didodecanoylglycerol + Diphosphate  (cytosol)
   Genes: WP_013181416.1 or WP_013182443.1

49. Phosphatidylglycerol synthase (n-C12:0) (PGSA120), EC 2.7.8.5
   CDP-1,2-didodecanoylglycerol + Glycerol 3-phosphate → CMP + H+ + Phosphatidylglycerophosphate (didodecanoyl, n-C12:0)  (cytosol)
   Genes: WP_013181896.1 or WP_013182737.1

50. Phosphatidylserine syntase (n-C12:0) (PSSA120), EC 2.7.8.8
   CDP-1,2-didodecanoylglycerol + L-Serine → CMP + H+ + Phosphatidylserine (didodecanoyl, n-C12:0)  (cytosol)
   Genes: WP_013181590.1

51. Phosphatidylserine decarboxylase (n-C12:0) (PSD120), EC 4.1.1.65
   H+ + Phosphatidylserine (didodecanoyl, n-C12:0) → CO2 + Phosphatidylethanolamine (didodecanoyl, n-C12:0)  (cytosol)
   Genes: WP_013181211.1

52. Diacylglycerol kinase (n-C16:0) (DAGK160), EC 2.7.1.107
   1,2-Diacyl-sn-glycerol (dihexadecanoyl, n-C16:0) + ATP → ADP + H+ + 1,2-dihexadecanoyl-sn-glycerol 3-phosphate  (cytosol)

53. Diacylglycerol kinase (n-C18:0) (DAGK180)
   1,2-Diacyl-sn-glycerol (dioctadecanoyl, n-C18:0) + ATP → ADP + H+ + 1,2-dioctadecanoyl-sn-glycerol 3-phosphate  (cytosol)

54. Diacylglycerol kinase (n-C18:1) (DAGK181)
   1,2-Diacyl-sn-glycerol (dioctadec-11-enoyl, n-C18:1) + ATP → ADP + H+ + 1,2-dioctadec-11-enoyl-sn-glycerol 3-phosphate  (cytosol)

55. Lysophospholipase L2 (2-acylglycerophosphoethanolamine, n-C12:0) (LPLIPAL2E120)
   2-Acyl-sn-glycero-3-phosphoethanolamine (n-C12:0) + H2O → Dodecanoate (n-C12:0) + Sn-Glycero-3-phosphoethanolamine + H+  (cytosol)

56. Glycerophosphodiester phosphodiesterase (Glycerophosphoethanolamine) (GPDDA2), EC 3.1.4.46
   Sn-Glycero-3-phosphoethanolamine + H2O → Ethanolamine + Glycerol 3-phosphate + H+  (cytosol)
   Genes: WP_013181978.1 or WP_079891182.1

57. Glycerol-3-phosphate acyltransferase (C12:0) (G3PAT120), EC 2.3.1.15
   Dodecanoyl-ACP (n-C12:0ACP) + Glycerol 3-phosphate → 1-dodecanoyl-sn-glycerol 3-phosphate + Acyl carrier protein  (cytosol)

58. 1-tetradecanoyl-sn-glycerol 3-phosphate O-acyltransferase (n-C12:0) (AGPAT120), EC 2.3.1.51
   1-dodecanoyl-sn-glycerol 3-phosphate + Dodecanoyl-ACP (n-C12:0ACP) → Acyl carrier protein + 1,2-didodecanoyl-sn-glycerol 3-phosphate  (cytosol)

59. Glycerol-3-phosphate acyltransferase (C14:0) (G3PAT140), EC 2.3.1.15
   Glycerol 3-phosphate + Myristoyl-ACP (n-C14:0ACP) → 1-tetradecanoyl-sn-glycerol 3-phosphate + Acyl carrier protein  (cytosol)

60. 1-tetradecanoyl-sn-glycerol 3-phosphate O-acyltransferase (n-C14:0) (AGPAT140), EC 2.3.1.51
   1-tetradecanoyl-sn-glycerol 3-phosphate + Myristoyl-ACP (n-C14:0ACP) → Acyl carrier protein + 1,2-ditetradecanoyl-sn-glycerol 3-phosphate  (cytosol)

61. CDP-diacylglycerol synthetase (n-C14:0) (DASYN140), EC 2.7.7.41
   CTP + H+ + 1,2-ditetradecanoyl-sn-glycerol 3-phosphate → CDP-1,2-ditetradecanoylglycerol + Diphosphate  (cytosol)
   Genes: WP_013181416.1 or WP_013182443.1

62. Phosphatidylglycerol synthase (n-C14:0) (PGSA140)
   CDP-1,2-ditetradecanoylglycerol + Glycerol 3-phosphate → CMP + H+ + Phosphatidylglycerophosphate (ditetradecanoyl, n-C14:0)  (cytosol)
   Genes: WP_013181896.1 or WP_013182737.1

63. Phosphatidylserine syntase (n-C14:0) (PSSA140)
   CDP-1,2-ditetradecanoylglycerol + L-Serine → CMP + H+ + Phosphatidylserine (ditetradecanoyl, n-C14:0)  (cytosol)
   Genes: WP_013181590.1

64. Phosphatidylserine decarboxylase (n-C14:0) (PSD140)
   H+ + Phosphatidylserine (ditetradecanoyl, n-C14:0) → CO2 + Phosphatidylethanolamine (ditetradecanoyl, n-C14:0)  (cytosol)
   Genes: WP_013181211.1

65. Phosphatidate phosphatase (n-C14:0) (PAPA140)
   H2O + 1,2-ditetradecanoyl-sn-glycerol 3-phosphate → 1,2-Diacyl-sn-glycerol (ditetradecanoyl, n-C14:0) + Phosphate  (cytosol)

66. Diacylglycerol kinase (n-C14:0) (DAGK140)
   1,2-Diacyl-sn-glycerol (ditetradecanoyl, n-C14:0) + ATP → ADP + H+ + 1,2-ditetradecanoyl-sn-glycerol 3-phosphate  (cytosol)

67. Glycerol-3-phosphate acyltransferase (C14:1) (G3PAT141), EC 2.3.1.15
   Glycerol 3-phosphate + Cis-tetradec-7-enoyl-[acyl-carrier protein] (n-C14:1) → 1-tetradec-7-enoyl-sn-glycerol 3-phosphate + Acyl carrier protein  (cytosol)

68. 1-tetradec-7-enoyl-sn-glycerol 3-phosphate O-acyltransferase (n-C14:1) (AGPAT141), EC 2.3.1.51
   1-tetradec-7-enoyl-sn-glycerol 3-phosphate + Cis-tetradec-7-enoyl-[acyl-carrier protein] (n-C14:1) → Acyl carrier protein + 1,2-ditetradec-7-enoyl-sn-glycerol 3-phosphate  (cytosol)

69. CDP-diacylglycerol synthetase (n-C14:1) (DASYN141), EC 2.7.7.41
   CTP + H+ + 1,2-ditetradec-7-enoyl-sn-glycerol 3-phosphate → CDP-1,2-ditetradec-7-enoylglycerol + Diphosphate  (cytosol)
   Genes: WP_013181416.1

70. Phosphatidylglycerol synthase (n-C14:1) (PGSA141)
   CDP-1,2-ditetradec-7-enoylglycerol + Glycerol 3-phosphate → CMP + H+ + Phosphatidylglycerophosphate (ditetradec-7-enoyl, n-C14:1)  (cytosol)
   Genes: WP_013182737.1

71. Glycerol-3-phosphate acyltransferase (C16:0) (G3PAT160), EC 2.3.1.15
   Glycerol 3-phosphate + Palmitoyl-ACP (n-C16:0ACP) → 1-hexadecanoyl-sn-glycerol 3-phosphate + Acyl carrier protein  (cytosol)

72. Glycerol-3-phosphate acyltransferase (C16:1) (G3PAT161), EC 2.3.1.15
   Glycerol 3-phosphate + Cis-hexadec-9-enoyl-[acyl-carrier protein] (n-C16:1) → 1-hexadec-9-enoyl-sn-glycerol 3-phosphate + Acyl carrier protein  (cytosol)

73. 1-hexadec-7-enoyl-sn-glycerol 3-phosphate O-acyltransferase (n-C16:1) (AGPAT161), EC 2.3.1.51
   1-hexadec-9-enoyl-sn-glycerol 3-phosphate + Cis-hexadec-9-enoyl-[acyl-carrier protein] (n-C16:1) → Acyl carrier protein + 1,2-dihexadec-9-enoyl-sn-glycerol 3-phosphate  (cytosol)
   Genes: WP_013181412.1

74. CDP-diacylglycerol synthetase (n-C16:1) (DASYN161), EC 2.7.7.41
   CTP + H+ + 1,2-dihexadec-9-enoyl-sn-glycerol 3-phosphate → CDP-1,2-dihexadec-9-enoylglycerol + Diphosphate  (cytosol)
   Genes: WP_013181416.1 or WP_013182443.1

75. Phosphatidylglycerol synthase (n-C16:1) (PGSA161), EC 2.7.8.5
   CDP-1,2-dihexadec-9-enoylglycerol + Glycerol 3-phosphate → CMP + H+ + Phosphatidylglycerophosphate (dihexadec-9-enoyl, n-C16:1)  (cytosol)
   Genes: WP_013181896.1 or WP_013182737.1

76. Phosphatidylserine syntase (n-C16:1) (PSSA161), EC 2.7.8.8
   CDP-1,2-dihexadec-9-enoylglycerol + L-Serine → CMP + H+ + Phosphatidylserine (dihexadec-9-enoyl, n-C16:1)  (cytosol)
   Genes: WP_013181590.1

77. Phosphatidylserine decarboxylase (n-C16:1) (PSD161), EC 4.1.1.65
   H+ + Phosphatidylserine (dihexadec-9-enoyl, n-C16:1) → CO2 + Phosphatidylethanolamine (dihexadec-9enoyl, n-C16:1)  (cytosol)
   Genes: WP_013181211.1

78. Glycerol-3-phosphate acyltransferase (C18:0) (G3PAT180), EC 2.3.1.15
   Glycerol 3-phosphate + Octadecanoyl-ACP (n-C18:0ACP) → 1-octadecanoyl-sn-glycerol 3-phosphate + Acyl carrier protein  (cytosol)

79. Glycerol-3-phosphate acyltransferase (C18:1) (G3PAT181), EC 2.3.1.15
   Glycerol 3-phosphate + Cis-octadec-11-enoyl-[acyl-carrier protein] (n-C18:1) → 1-octadec-11-enoyl-sn-glycerol 3-phosphate + Acyl carrier protein  (cytosol)

80. Glycerol-3-phosphate dehydrogenase (NAD) (G3PD1), EC 1.1.1.94
   Glycerol 3-phosphate + Nicotinamide adenine dinucleotide ⇌ Dihydroxyacetone phosphate + H+ + Nicotinamide adenine dinucleotide - reduced  (cytosol)
   Genes: WP_013182834.1

81. Lysophospholipase L2 (2-acylglycerophosphoethanolamine, n-C14:0) (LPLIPAL2E140)
   2-Acyl-sn-glycero-3-phosphoethanolamine (n-C14:0) + H2O → Sn-Glycero-3-phosphoethanolamine + H+ + Tetradecanoate (n-C14:0)  (cytosol)

82. Lysophospholipase L2 (2-acylglycerophosphoethanolamine, n-C16:1) (LPLIPAL2E161)
   2-Acyl-sn-glycero-3-phosphoethanolamine (n-C16:1) + H2O → Sn-Glycero-3-phosphoethanolamine + H+ + Hexadecenoate (n-C16:1)  (cytosol)

83. Lysophospholipase L2 (2-acylglycerophosphoethanolamine, n-C18:1) (LPLIPAL2E181)
   2-Acyl-sn-glycero-3-phosphoethanolamine (n-C18:1) + H2O → Sn-Glycero-3-phosphoethanolamine + H+ + Octadecenoate (n-C18:1)  (cytosol)

84. Lysophospholipase L2 (2-acylglycerophosphoglycerol, n-C12:0) (LPLIPAL2G120)
   2-Acyl-sn-glycero-3-phosphoglycerol (n-C12:0) + H2O → Dodecanoate (n-C12:0) + Glycerophosphoglycerol + H+  (cytosol)

85. Glycerophosphodiester phosphodiesterase (Glycerophosphoglycerol) (GPDDA4), EC 3.1.4.46
   Glycerophosphoglycerol + H2O → Glycerol + Glycerol 3-phosphate + H+  (cytosol)
   Genes: WP_013181978.1 or WP_079891182.1

86. Lysophospholipase L2 (2-acylglycerophosphoglycerol, n-C14:0) (LPLIPAL2G140)
   2-Acyl-sn-glycero-3-phosphoglycerol (n-C14:0) + H2O → Glycerophosphoglycerol + H+ + Tetradecanoate (n-C14:0)  (cytosol)

87. Lysophospholipase L2 (2-acylglycerophosphoglycerol, n-C14:1) (LPLIPAL2G141)
   2-Acyl-sn-glycero-3-phosphoglycerol (n-C14:1) + H2O → Glycerophosphoglycerol + H+ + Tetradecenoate (n-C14:1)  (cytosol)

88. Lysophospholipase L2 (2-acylglycerophosphoglycerol, n-C16:0) (LPLIPAL2G160)
   2-Acyl-sn-glycero-3-phosphoglycerol (n-C16:0) + H2O → Glycerophosphoglycerol + H+ + Hexadecanoate (n-C16:0)  (cytosol)

89. Lysophospholipase L2 (2-acylglycerophosphoglycerol, n-C16:1) (LPLIPAL2G161)
   2-Acyl-sn-glycero-3-phosphoglycerol (n-C16:1) + H2O → Glycerophosphoglycerol + H+ + Hexadecenoate (n-C16:1)  (cytosol)

90. Lysophospholipase L2 (2-acylglycerophosphoglycerol, n-C18:0) (LPLIPAL2G180)
   2-Acyl-sn-glycero-3-phosphoglycerol (n-C18:0) + H2O → Glycerophosphoglycerol + H+ + Octadecanoate (n-C18:0)  (cytosol)

91. Lysophospholipase L2 (2-acylglycerophosphoglycerol, n-C18:1) (LPLIPAL2G181)
   2-Acyl-sn-glycero-3-phosphoglycerol (n-C18:1) + H2O → Glycerophosphoglycerol + H+ + Octadecenoate (n-C18:1)  (cytosol)

92. Phosphatidate phosphatase (periplasmic, n-C12:0) (PAPA120pp)
   H2O + 1,2-didodecanoyl-sn-glycerol 3-phosphate → 1,2-Diacyl-sn-glycerol (didodecanoyl, n-C12:0) + Phosphate  (periplasm)

93. Phosphatidate phosphatase (periplasmic, n-C14:0) (PAPA140pp)
   H2O + 1,2-ditetradecanoyl-sn-glycerol 3-phosphate → 1,2-Diacyl-sn-glycerol (ditetradecanoyl, n-C14:0) + Phosphate  (periplasm)

94. Phosphatidate phosphatase (periplasmic, n-C16:0) (PAPA160pp), EC 3.1.3.4
   H2O + 1,2-dihexadecanoyl-sn-glycerol 3-phosphate → 1,2-Diacyl-sn-glycerol (dihexadecanoyl, n-C16:0) + Phosphate  (periplasm)

95. Phosphatidate phosphatase (periplasmic, n-C18:0) (PAPA180pp)
   H2O + 1,2-dioctadecanoyl-sn-glycerol 3-phosphate → 1,2-Diacyl-sn-glycerol (dioctadecanoyl, n-C18:0) + Phosphate  (periplasm)

96. Phosphatidate phosphatase (periplasmic, n-C18:1) (PAPA181pp)
   H2O + 1,2-dioctadec-11-enoyl-sn-glycerol 3-phosphate → 1,2-Diacyl-sn-glycerol (dioctadec-11-enoyl, n-C18:1) + Phosphate  (periplasm)

97. Phosphatidylglycerol phosphate phosphatase (periplasm, n-C14:0) (PGPP120pp), EC 3.1.3.27
   H2O + Phosphatidylglycerophosphate (didodecanoyl, n-C12:0) → Phosphatidylglycerol (didodecanoyl, n-C12:0) + Phosphate  (periplasm)

98. Phospholipase A1 (phosphatidylglycerol, n-C12:0) (periplasm) (PLIPA1G120pp)
   H2O + Phosphatidylglycerol (didodecanoyl, n-C12:0) → 2-Acyl-sn-glycero-3-phosphoglycerol (n-C12:0) + Dodecanoate (n-C12:0) + H+  (periplasm)

99. Phosphatidylglycerol phosphate phosphatase (periplasm, n-C14:0) (PGPP140pp)
   H2O + Phosphatidylglycerophosphate (ditetradecanoyl, n-C14:0) → Phosphatidylglycerol (ditetradecanoyl, n-C14:0) + Phosphate  (periplasm)

100. Phospholipase A1 (phosphatidylglycerol, n-C14:0) (periplasm) (PLIPA1G140pp)
   H2O + Phosphatidylglycerol (ditetradecanoyl, n-C14:0) → 2-Acyl-sn-glycero-3-phosphoglycerol (n-C14:0) + H+ + Tetradecanoate (n-C14:0)  (periplasm)

101. Phosphatidylglycerol phosphate phosphatase (periplasm, n-C14:1) (PGPP141pp)
   H2O + Phosphatidylglycerophosphate (ditetradec-7-enoyl, n-C14:1) → Phosphatidylglycerol (ditetradec-7-enoyl, n-C14:1) + Phosphate  (periplasm)

102. Phospholipase A1 (phosphatidylglycerol, n-C14:1) (periplasm) (PLIPA1G141pp)
   H2O + Phosphatidylglycerol (ditetradec-7-enoyl, n-C14:1) → 2-Acyl-sn-glycero-3-phosphoglycerol (n-C14:1) + H+ + Tetradecenoate (n-C14:1)  (periplasm)

103. Phosphatidylglycerol phosphate phosphatase (periplasm, n-C16:0) (PGPP160pp), EC 3.1.3.27
   H2O + Phosphatidylglycerophosphate (dihexadecanoyl, n-C16:0) → Phosphatidylglycerol (dihexadecanoyl, n-C16:0) + Phosphate  (periplasm)

104. Phospholipase A1 (phosphatidylglycerol, n-C16:0) (periplasm) (PLIPA1G160pp)
   H2O + Phosphatidylglycerol (dihexadecanoyl, n-C16:0) → 2-Acyl-sn-glycero-3-phosphoglycerol (n-C16:0) + H+ + Hexadecanoate (n-C16:0)  (periplasm)

105. Phosphatidylglycerol phosphate phosphatase (periplasm, n-C16:1) (PGPP161pp), EC 3.1.3.27
   H2O + Phosphatidylglycerophosphate (dihexadec-9-enoyl, n-C16:1) → Phosphatidylglycerol (dihexadec-9-enoyl, n-C16:1) + Phosphate  (periplasm)

106. Phospholipase A1 (phosphatidylglycerol, n-C16:1) (periplasm) (PLIPA1G161pp)
   H2O + Phosphatidylglycerol (dihexadec-9-enoyl, n-C16:1) → 2-Acyl-sn-glycero-3-phosphoglycerol (n-C16:1) + H+ + Hexadecenoate (n-C16:1)  (periplasm)

107. Phosphatidylglycerol phosphate phosphatase (periplasm, n-C18:0) (PGPP180pp), EC 3.1.3.27
   H2O + Phosphatidylglycerophosphate (dioctadecanoyl, n-C18:0) → Phosphatidylglycerol (dioctadecanoyl, n-C18:0) + Phosphate  (periplasm)

108. Phospholipase A1 (phosphatidylglycerol, n-C18:0) (periplasm) (PLIPA1G180pp)
   H2O + Phosphatidylglycerol (dioctadecanoyl, n-C18:0) → 2-Acyl-sn-glycero-3-phosphoglycerol (n-C18:0) + H+ + Octadecanoate (n-C18:0)  (periplasm)

109. Phosphatidylglycerol phosphate phosphatase (periplasm, n-C18:1) (PGPP181pp), EC 3.1.3.27
   H2O + Phosphatidylglycerophosphate (dioctadec-11-enoyl, n-C18:1) → Phosphatidylglycerol (dioctadec-11-enoyl, n-C18:1) + Phosphate  (periplasm)

110. Phospholipase A1 (phosphatidylglycerol, n-C18:1) (periplasm) (PLIPA1G181pp)
   H2O + Phosphatidylglycerol (dioctadec-11-enoyl, n-C18:1) → 2-Acyl-sn-glycero-3-phosphoglycerol (n-C18:1) + H+ + Octadecenoate (n-C18:1)  (periplasm)

111. Phospholipase A1 (phosphatidylethanolamine, n-C12:0) (periplasm) (PLIPA1E120pp)
   H2O + Phosphatidylethanolamine (didodecanoyl, n-C12:0) → 2-Acyl-sn-glycero-3-phosphoethanolamine (n-C12:0) + Dodecanoate (n-C12:0) + H+  (periplasm)

112. Phospholipase A1 (phosphatidylethanolamine, n-C14:0) (periplasm) (PLIPA1E140pp)
   H2O + Phosphatidylethanolamine (ditetradecanoyl, n-C14:0) → 2-Acyl-sn-glycero-3-phosphoethanolamine (n-C14:0) + H+ + Tetradecanoate (n-C14:0)  (periplasm)

113. Phospholipase A1 (phosphatidylethanolamine, n-C14:1) (periplasm) (PLIPA1E141pp)
   H2O + Phosphatidylethanolamine (ditetradec-7-enoyl, n-C14:1) → 2-Acyl-sn-glycero-3-phosphoethanolamine (n-C14:1) + H+ + Tetradecenoate (n-C14:1)  (periplasm)

114. Phospholipase A1 (phosphatidylethanolamine, n-C16:1) (periplasm) (PLIPA1E161pp)
   H2O + Phosphatidylethanolamine (dihexadec-9enoyl, n-C16:1) → 2-Acyl-sn-glycero-3-phosphoethanolamine (n-C16:1) + H+ + Hexadecenoate (n-C16:1)  (periplasm)

115. Phospholipase A1 (phosphatidylethanolamine, n-C18:1) (periplasm) (PLIPA1E181pp)
   H2O + Phosphatidylethanolamine (dioctadec-11-enoyl, n-C18:1) → 2-Acyl-sn-glycero-3-phosphoethanolamine (n-C18:1) + H+ + Octadecenoate (n-C18:1)  (periplasm)

116. Phospholipase A2 (phosphatidylethanolamine, n-C16:0) (periplasm) (PLIPA2E160pp)
   H2O + Phosphatidylethanolamine (dihexadecanoyl, n-C16:0) → 1-Acyl-sn-glycero-3-phosphoethanolamine (n-C16:0) + H+ + Hexadecanoate (n-C16:0)  (periplasm)

117. Lysophospholipase L1 (2-acylglycerophosphoethanolamine, n-C16:0) (periplasm) (LPLIPAL1E160pp)
   1-Acyl-sn-glycero-3-phosphoethanolamine (n-C16:0) + H2O → Sn-Glycero-3-phosphoethanolamine + H+ + Hexadecanoate (n-C16:0)  (periplasm)

118. Phospholipase A2 (phosphatidylethanolamine, n-C18:0) (periplasm) (PLIPA2E180pp)
   H2O + Phosphatidylethanolamine (dioctadecanoyl, n-C18:0) → 1-Acyl-sn-glycero-3-phosphoethanolamine (n-C18:0) + H+ + Octadecanoate (n-C18:0)  (periplasm)

119. Lysophospholipase L1 (2-acylglycerophosphoethanolamine, n-C18:0) (periplasm) (LPLIPAL1E180pp)
   1-Acyl-sn-glycero-3-phosphoethanolamine (n-C18:0) + H2O → Sn-Glycero-3-phosphoethanolamine + H+ + Octadecanoate (n-C18:0)  (periplasm)

Genes: WP_013181136.1, WP_013181180.1, WP_013181505.1, WP_013181412.1, WP_041941625.1, WP_013181416.1, WP_013182443.1, WP_013182834.1, WP_013181978.1, WP_079891182.1, WP_013181896.1, WP_013182737.1, WP_013181211.1, WP_013181590.1